Organism: Durio zibethinus
Source: MapMan bin assignment (PLAZA 5.0)

Catalytic component POL2/POLE1 (1):
Duzib168G1226

Non-catalytic component Dpb2 (1):
Duzib168G0906

Non-catalytic component Dpb4 (1):
Duzib168G1184

MapMan bin: Cell cycle organisation > DNA replication > elongation > DNA polymerase epsilon complex
Identifier: 13.2.3.3
Parent bin: Cell cycle organisation > DNA replication > elongation
Child terms with annotated genes: Cell cycle organisation > DNA replication > elongation > DNA polymerase epsilon complex > catalytic component POL2/POLE1 (1); Cell cycle organisation > DNA replication > elongation > DNA polymerase epsilon complex > non-catalytic component Dpb2 (1); Cell cycle organisation > DNA replication > elongation > DNA polymerase epsilon complex > non-catalytic component Dpb4 (1)
